A KEGG organism pathway
Organism: Pauljensenia hongkongensis (Prokaryotes > Bacteria > Actinomycetota > Pauljensenia)
The steps and any description are KEGG's general ones. This genome's genes are matched to them by orthology.
Only part of this genome's gene assignments is listed here.

[Reactions]
* L-Asparaginyl-tRNA(Asn) => L-Aspartyl-tRNA(Asn). L-Asparaginyl-tRNA(Asn) + L-Glutamate + Orthophosphate + ADP <=> L-Aspartyl-tRNA(Asn) + L-Glutamine + ATP + H2O (R04212, EC 6.3.5.6). Catalysed by aspartyl-tRNA(Asn)/glutamyl-tRNA(Gln) amidotransferase subunit B: BH719_02320.
* Glutaminyl-tRNA => L-Glutamyl-tRNA(Gln). Glutaminyl-tRNA + L-Glutamate + Orthophosphate + ADP <=> L-Glutamyl-tRNA(Gln) + L-Glutamine + ATP + H2O (R03905, EC 6.3.5.7). Catalysed by aspartyl-tRNA(Asn)/glutamyl-tRNA(Gln) amidotransferase subunit B: BH719_02320.
* L-Histidine => L-Histidyl-tRNA(His). ATP + L-Histidine + tRNA(His) <=> AMP + Diphosphate + L-Histidyl-tRNA(His) (R03655, EC 6.1.1.21). Catalysed by histidyl-tRNA synthetase: BH719_01070.
* L-Valine => L-Valyl-tRNA(Val). ATP + L-Valine + tRNA(Val) <=> AMP + Diphosphate + L-Valyl-tRNA(Val) (R03665, EC 6.1.1.9). Catalysed by valyl-tRNA synthetase: valS (BH719_02575).

[Other genes on the map]
* BH719_02815: tRNA-Glu [K14224]

This pathway is Aminoacyl-tRNA biosynthesis - Pauljensenia hongkongensis.
KEGG pathway phon00970
Class: Genetic Information Processing > Translation
